EMBL GEMs Caviibacter abscessus CCUG 39713: Sulfur metabolism
Organism: Caviibacter abscessus CCUG 39713
3 reactions.
The model file names no subsystems; reactions are grouped by the subsystem or pathway that their identifiers have in BiGG, VMH, KEGG or MetaCyc, so a group may be only a fragment of its pathway.

1. Adenosine 5'-phosphosulfate reductase;, EC 1.8.4.10
   Adenosine 5'-phosphosulfate + Reduced thioredoxin → AMP + 2 H+ + Sulfite + Oxidized thioredoxin  (cytosol)

2. Sulfite reductase (ferredoxin dependent)
   8 H+ + Sulfite + 3 Ferredoxin (reduced form 4:2) → 3 H2O + Hydrogen sulfide + 3 Ferredoxin (oxidized form 4:2)  (cytosol)

3. Thiosulfate Reductase, EC 2.8.1.3
   2 Reduced glutathione + Thiosulfate ⇌ Oxidized glutathione + Hydrogen sulfide + Sulfite  (cytosol)